RNA processing > organelle machinery > pre-mRNA splicing > mitochondrial RNA splicing > group-II intron splicing > type-II splicing factor (nMAT3/4)
Oryza sativa ssp. indica, MapMan bin assignment (PLAZA 5.0)

Identifier: 16.11.4.2.1.3
Parent bin: RNA processing > organelle machinery > pre-mRNA splicing > mitochondrial RNA splicing > group-II intron splicing

Genes assigned to this bin (2):
- OsR498G0613102200.01
- OsR498G0613019200.01
